# Carbohydrate metabolism > nucleotide sugar biosynthesis > UDP-L-arabinose biosynthesis > UDP-D-xylose 4-epimerase

Organism: Aegilops tauschii
Source: MapMan bin assignment (PLAZA 5.0)

Genes assigned to this bin (3):
- AET2Gv21014800
- AET5Gv20678200
- AET7Gv20774200

Identifier: 3.13.7.1
Parent bin: Carbohydrate metabolism > nucleotide sugar biosynthesis > UDP-L-arabinose biosynthesis
